Valine, leucine and isoleucine degradation in Amycolatopsis balhimycina FH 1894 DSM 44591
Subsystem of EMBL GEMs Amycolatopsis balhimycina FH 1894 DSM 44591, a genome-scale metabolic model of Amycolatopsis balhimycina FH 1894 DSM 44591. It holds 5 reactions and 3 genes.
The model file names no subsystems; reactions are grouped by the subsystem or pathway that their identifiers have in BiGG, VMH, KEGG or MetaCyc, so a group may be only a fragment of its pathway.

1. 3-hydroxyacyl-CoA dehydratase (3-hydroxyisobutyryl-CoA) (mitochondria), EC 4.2.1.17
   H2O + 2-Methylprop-2-enoyl-CoA => (S)-3-Hydroxyisobutyryl-CoA  (cytosol)

2. 2 Methylprop 2 enoyl CoA  2 Methylbut 2 enoyl CoA, EC 4.2.1.17
   H2O + Trans-2-Methylbut-2-enoyl-CoA <=> (S)-3-Hydroxy-2-methylbutyryl-CoA  (cytosol)
   Genes: WP_020639305.1 or WP_026469073.1

3. 3 hydroxyacyl CoA dehydrogenase  2 Methylacetoacetyl CoA, EC 1.1.1.35
   Nicotinamide adenine dinucleotide + (S)-3-Hydroxy-2-methylbutyryl-CoA <=> H+ + Nicotinamide adenine dinucleotide - reduced + 2-Methyl-3-acetoacetyl-CoA  (cytosol)

4. 2-Methylacetyl-CoA thiolase, EC 2.3.1.9
   Coenzyme A + 2-Methyl-3-acetoacetyl-CoA => Acetyl-CoA + Propanoyl-CoA  (cytosol)
   Genes: WP_020641272.1

5. 2-oxoisovalerate dehydrogenase (acylating; 3-methyl-2-oxopentanoate), EC 1.2.1.25
   (S)-3-Methyl-2-oxopentanoate + Coenzyme A + Nicotinamide adenine dinucleotide => CO2 + Nicotinamide adenine dinucleotide - reduced + 2-Methylbutanoyl-CoA  (cytosol)

Genes: WP_020639305.1, WP_026469073.1, WP_020641272.1